# External stimuli response > pathogen > pattern-triggered immunity (PTI) network > bacterial elicitor response > FLS2-BAK1 flagellin receptor complex > dynamically associated protein kinase (BIK1)

Organism: Populus trichocarpa
Source: MapMan bin assignment (PLAZA 5.0)

Genes assigned to this bin (5):
- LOC7487449 (receptor-like cytoplasmic kinase 176)
- LOC7485703 (probable serine/threonine-protein kinase PBL10)
- LOC7467548 (receptor-like cytoplasmic kinase 176)
- LOC7458144 (receptor-like cytoplasmic kinase 176)
- LOC7481536 (probable serine/threonine-protein kinase PBL9)

Identifier: 26.9.1.1.1.3
Parent bin: External stimuli response > pathogen > pattern-triggered immunity (PTI) network > bacterial elicitor response > FLS2-BAK1 flagellin receptor complex
